L-kynurenine degradation in Pontibacter ramchanderi

Class: Amino-acid degradation. Proteins placed by automatic annotation (unreviewed entries).

Sub-pathway: L-alanine and anthranilate from L-kynurenine
Step 1 of 1: kynureninase (EC 3.7.1.3). Genes: kynU (BD749_2206, A0A2N3UCH2)
  3-hydroxy-L-kynurenine + H2O = 3-hydroxyanthranilate + L-alanine + H(+) [RHEA:25143]
  L-kynurenine + H2O = anthranilate + L-alanine + H(+) [RHEA:16813]
